EMBL GEMs Bacillus caseinilyticus SP: Murein Recycling
Organism: Bacillus caseinilyticus SP
9 reactions and 9 genes.
The model file names no subsystems; reactions are grouped by the subsystem or pathway that their identifiers have in BiGG, VMH, KEGG or MetaCyc, so a group may be only a fragment of its pathway.

1. Murein L,D-endopeptidase (murein5px3p) (periplasm)
   H2O + Two disacharide linked murein units, pentapeptide corsslinked tripeptide (A2pm->A2pm) (middle of chain) => Two linked disacharide pentapeptide and tripeptide murein units (uncrosslinked, middle of chain)  (periplasm)
   Genes: WP_090885008.1 or WP_090886973.1 or WP_090887014.1 or WP_090890871.1 or WP_090892846.1 or WP_090893048.1

2. Murein lytic transglycosylase (murein4p3p) (periplasm)
   Two linked disacharide tetrapeptide and tripeptide murein units (uncrosslinked, middle of chain) => N-Acetyl-D-glucosamine(anhydrous)N-Acetylmuramyl-tripeptide + N-Acetyl-D-glucosamine(anhydrous)N-Acetylmuramyl-tetrapeptide  (periplasm)
   Genes: WP_090888923.1

3. N-Acetyl-D-glucosamine(anhydrous)N-Acetylmuramyl-tripeptide amidase (periplasm)
   N-Acetyl-D-glucosamine(anhydrous)N-Acetylmuramyl-tripeptide + H2O => L-alanine-D-glutamate-meso-2,6-diaminoheptanedioate + N-Acetyl-D-glucosamine(anhydrous)N-Acetylmuramic acid  (periplasm)
   Genes: WP_090891967.1

4. GlcNAc-anhMurNAc transport in via proton symport (periplasm)
   N-Acetyl-D-glucosamine(anhydrous)N-Acetylmuramic acid [periplasm] + H+ [periplasm] => N-Acetyl-D-glucosamine(anhydrous)N-Acetylmuramic acid [cytosol] + H+ [cytosol]

5. N-Acetyl-D-glucosamine(anhydrous)N-Acetylmuramyl beta -1,4-N-acetylglucosaminidase
   N-Acetyl-D-glucosamine(anhydrous)N-Acetylmuramic acid + H2O => N-Acetyl-D-glucosamine + 1,6-anhydrous-N-Acetylmuramate  (cytosol)
   Genes: WP_090892826.1

6. N-acetylglucosamine kinase, EC 2.7.1.59
   N-Acetyl-D-glucosamine + ATP => N-Acetyl-D-glucosamine 6-phosphate + ADP + H+  (cytosol)

7. 1,6-anhydrous-N-Acetylmuramate kinase
   1,6-anhydrous-N-Acetylmuramate + ATP + H2O => N-acetylmuramate 6-phosphate + ADP + H+  (cytosol)

8. N-Acetyl-D-glucosamine(anhydrous)N-Acetylmuramyl-tetrapeptide amidase (periplasm)
   N-Acetyl-D-glucosamine(anhydrous)N-Acetylmuramyl-tetrapeptide + H2O => L-alanine-D-glutamate-meso-2,6-diaminoheptanedioate-D-alanine + N-Acetyl-D-glucosamine(anhydrous)N-Acetylmuramic acid  (periplasm)
   Genes: WP_090891967.1

9. Tetrapeptide L,D-carboxypeptidase (periplasm)
   L-alanine-D-glutamate-meso-2,6-diaminoheptanedioate-D-alanine + H2O => L-alanine-D-glutamate-meso-2,6-diaminoheptanedioate + D-Alanine  (periplasm)

Genes: WP_090891967.1, WP_090892826.1, WP_090885008.1, WP_090886973.1, WP_090887014.1, WP_090890871.1, WP_090892846.1, WP_090893048.1, WP_090888923.1